Organism: Hyphomicrobium album. Proteins placed by automatic annotation (unreviewed entries).

Sub-pathway: dimethylallyl diphosphate from (2E)-4-hydroxy-3-methylbutenyl diphosphate
Step 1 of 1: 4-hydroxy-3-methylbut-2-enyl diphosphate reductase (EC 1.17.7.4). Genes: ispH (GIW81_08945, A0A6I3KKK2)
  dimethylallyl diphosphate + 2 oxidized [2Fe-2S]-[ferredoxin] + H2O = (2E)-4-hydroxy-3-methylbut-2-enyl diphosphate + 2 reduced [2Fe-2S]-[ferredoxin] + 2 H(+) [RHEA:24825]
  isopentenyl diphosphate + 2 oxidized [2Fe-2S]-[ferredoxin] + H2O = (2E)-4-hydroxy-3-methylbut-2-enyl diphosphate + 2 reduced [2Fe-2S]-[ferredoxin] + 2 H(+) [RHEA:24488]

Sub-pathway: dimethylallyl diphosphate from isopentenyl diphosphate
Step 1 of 1: isopentenyl-diphosphate Delta-isomerase (EC 5.3.3.2). Genes: idi (GIW81_05875, A0A6I3KMC2)
  isopentenyl diphosphate = dimethylallyl diphosphate [RHEA:23284]

Pathway: dimethylallyl diphosphate biosynthesis (isoprenoid biosynthesis) in Hyphomicrobium album.
